5-phospho-alpha-D-ribose 1-diphosphate biosynthesis in Streptococcus hillyeri

Class: Metabolic intermediate biosynthesis. Proteins placed by automatic annotation (unreviewed entries).

Sub-pathway: 5-phospho-alpha-D-ribose 1-diphosphate from D-ribose 5-phosphate (route I)
Step 1 of 1: ribose-phosphate diphosphokinase (EC 2.7.6.1). Genes: prs (EAF07_06980, A0A3L9DU00), prs (EAF07_01825, A0A3L9DXP9)
  D-ribose 5-phosphate + ATP = 5-phospho-alpha-D-ribose 1-diphosphate + AMP + H(+) [RHEA:15609]

Not placed at a step:
Member: phosphopentomutase (EC 5.4.2.7). Genes: deoB (EAF07_03195, A0A3L9DW32)
  2-deoxy-alpha-D-ribose 1-phosphate = 2-deoxy-D-ribose 5-phosphate [RHEA:27658]
  alpha-D-ribose 1-phosphate = D-ribose 5-phosphate [RHEA:18793]
